7-cyano-7-deazaguanine biosynthesis in Haloferax elongans ATCC BAA-1513

Class: Purine metabolism. Proteins placed by automatic annotation (unreviewed entries).

Member: 7-carboxy-7-deazaguanine synthase (EC 4.3.99.3). Genes: queE (C453_11050, M0HPT7)
  6-carboxy-5,6,7,8-tetrahydropterin + H(+) = 7-carboxy-7-carbaguanine + NH4(+) [RHEA:27974]
Member: 7-cyano-7-deazaguanine synthase (EC 6.3.4.20). Genes: queC (C453_11045, M0HMW3)
  7-carboxy-7-carbaguanine + NH4(+) + 2 ATP = 7-cyano-7-carbaguanine + 2 AMP + 2 diphosphate + 2 H(+) [RHEA:27982]
